Selenocysteinyl-tRNA(Sec) biosynthesis in Spiroplasma clarkii

Class: Aminoacyl-tRNA biosynthesis. Proteins placed by automatic annotation (unreviewed entries).

Sub-pathway: L-seryl-tRNA(Sec) from L-serine and tRNA(Sec)
Step 1 of 1: serine--tRNA ligase (EC 6.1.1.11). Genes: serS (SCLAR_v1c00050, A0A2K8KGG9)
  tRNA(Sec) + L-serine + ATP = L-seryl-tRNA(Sec) + AMP + diphosphate + H(+) [RHEA:42580]
  tRNA(Ser) + L-serine + ATP = L-seryl-tRNA(Ser) + AMP + diphosphate + H(+) [RHEA:12292]
